Siroheme biosynthesis in Candidatus Acidianus copahuensis

Class: Porphyrin-containing compound metabolism. Proteins placed by automatic annotation (unreviewed entries).

Sub-pathway: sirohydrochlorin from precorrin-2
Step 1 of 1: precorrin-2 dehydrogenase (EC 1.3.1.76). Genes: CM19_08720 (A0A031LM24)
  precorrin-2 + NAD(+) = sirohydrochlorin + NADH + 2 H(+) [RHEA:15613]
